One subsystem of EMBL GEMs Anaerocolumna jejuensis DSM 15929, a genome-scale metabolic model of Anaerocolumna jejuensis DSM 15929: 8 reactions and 11 genes.
The model file names no subsystems; reactions are grouped by the subsystem or pathway that their identifiers have in BiGG, VMH, KEGG or MetaCyc, so a group may be only a fragment of its pathway.

1. Quinon:iron(III) oxidoreductase
   2 Fe3+ [extracellular space] + Ubiquinol [cytosol] -> 2 Fe2+ [extracellular space] + 2 H+ [extracellular space] + Ubiquinone [cytosol]

2. NADH dehydrogenase
   3 H+ [cytosol] + NADH [cytosol] + Ubiquinone [cytosol] -> NAD+ [cytosol] + 2 H+ [extracellular space] + Ubiquinol [cytosol]
   Genes: WP_073276099.1 or WP_073276105.1

3. Succinate dehydrogenase cytochrome b
   FADH2 + Ubiquinone -> FAD + Ubiquinol  (cytosol)
   Genes: WP_073273224.1

4. Ferredoxin NADH linked hydrogenase
   3 H+ + NADH + Ferredoxin (reduced form 4:2) -> 2 H2 + NAD+ + Ferredoxin (oxidized form 4:2)  (cytosol)
   Genes: (WP_073272702.1 and WP_073276105.1 and WP_073276122.1) or (WP_073276097.1 and WP_073276099.1 and WP_073276105.1)

5. Ferredoxin NADPH linked hydrogenase
   2 H2 + NADP+ + Ferredoxin (oxidized form 4:2) <-> 3 H+ + NADPH + Ferredoxin (reduced form 4:2)  (cytosol)
   Genes: WP_073276097.1 and WP_073276099.1 and WP_073276105.1

6. NAD:FAD oxidoreductase
   FADH2 + 2 NAD+ + Ferredoxin (reduced form 4:2) <-> FAD + 2 NADH + Ferredoxin (oxidized form 4:2)  (cytosol)
   Genes: WP_073279778.1 and WP_073279779.1

7. Rubredoxin oxidoreductase
   NADH + 2 Rubredoxin oxidized -> H+ + NAD+ + 2 Rubredoxin reduced  (cytosol)
   Genes: WP_073275358.1 and WP_073279607.1

8. Rubredoxin oxygen reductase
   4 H+ + O2 + 4 Rubredoxin reduced -> 2 H2O + 4 Rubredoxin oxidized  (cytosol)
   Genes: WP_073275358.1 and WP_073275366.1

Genes: WP_073272702.1, WP_073276105.1, WP_073276122.1, WP_073276097.1, WP_073276099.1, WP_073279778.1, WP_073279779.1, WP_073275358.1, WP_073279607.1, WP_073275366.1, WP_073273224.1

Subsystem: Energy Metabolism